1,6-anhydro-N-acetylmuramate degradation in Nesterenkonia sedimenti

Class: Amino-sugar metabolism. Proteins placed by automatic annotation (unreviewed entries).

Member: anhydro-N-acetylmuramic acid kinase (EC 2.7.1.170). Genes: anmK (HGQ17_06975, A0A7X8TJJ9)
  1,6-anhydro-N-acetyl-beta-muramate + ATP + H2O = N-acetyl-D-muramate 6-phosphate + ADP + H(+) [RHEA:24952]
